MapMan bin: Protein homeostasis > proteolysis > serine-type peptidase activities > chloroplast Clp-type protease complex > adaptor component ClpS
Species: Salvia bowleyana
Database: MapMan bin assignment (PLAZA 5.0)
Identifier: 19.4.2.9.6
Parent bin: Protein homeostasis > proteolysis > serine-type peptidase activities > chloroplast Clp-type protease complex

Genes assigned to this bin (1):
- SalBow1G4777
